Organism: Olea europaea var. sylvestris
Source: Oeuropaea_sylvestrisCyc enzyme list, placed on PMN pathways by enzyme name (computationally predicted pathway/genome database)

Reaction steps:
1. violaxanthin => trans-neoxanthin (EC 5.3.99.9)
   enzyme: neoxanthin synthase, encoded by Oeu010266.2
2. trans-neoxanthin => 9'-cis-neoxanthin (EC 5.2.1)
   no enzyme is linked to this step in the database
3. 9'-cis-neoxanthin + dioxygen => 2-cis,4-trans-xanthoxin + (3S,5R,6R)-3,5-dihydroxy-6,7-didehydro-5,6-dihydro-12'-apo-β-caroten-12'-al (EC 1.13.11.51)
   enzyme: 9-cis-epoxycarotenoid dioxygenase, encoded by Oeu014109.2, Oeu042190.1, Oeu058431.1, Oeu034140.1, Oeu012719.1, Oeu050691.1, Oeu015538.1, Oeu036367.1, Oeu042456.1, Oeu040102.1, Oeu057713.1, Oeu057715.1, Oeu052364.1, Oeu039694.1
4. 2-cis,4-trans-xanthoxin + NAD+ => (+)-cis-abscisic aldehyde + NADH + H+ (EC 1.1.1.288)
   enzyme: xanthoxin dehydrogenase, encoded by Oeu062066.1, Oeu039798.1, Oeu034522.1
5. (+)-cis-abscisic aldehyde + H2O + dioxygen => H+ + 2-cis-abscisate + hydrogen peroxide (EC 1.2.3.14)
   no enzyme is linked to this step in the database

Genes (18): Oeu010266.2, Oeu014109.2, Oeu042190.1, Oeu058431.1, Oeu034140.1, Oeu012719.1, Oeu050691.1, Oeu015538.1, Oeu036367.1, Oeu042456.1, Oeu040102.1, Oeu057713.1, Oeu057715.1, Oeu052364.1, Oeu039694.1, Oeu062066.1, Oeu039798.1, Oeu034522.1

This is the pathway abscisic acid biosynthesis

Identifier: PWY-695
Synonyms: ABA synthesis
Pathway class: Abscisic Acid Biosynthesis
Linked pathways: 2-cis-abscisate -> abscisic acid degradation to phaseic acid -> abscisic acid degradation by glucosylation
Expected taxonomic range: Embryophyta
Evidence in the reference record: experimental
References: PMID 15862093, 12692318

Summary (from the reference record of this pathway):
Abscisic acid was initially thought to induce abscission of leaves. Now, however, abscission is known to be regulated by ethylene. Accumulation of ABA during seed development has been associated with maturation of the seed, development of desiccation tolerance and suppression of vivipary. Rapid increases of ABA has also been linked to water stress-induced closure of stomata. (Buchanan et al, Biochemistry and Molecular Biology of Plants).
